Organism: Neoasaia chiangmaiensis NBRC 101099, genome GCF_002005465.1 (Alphaproteobacteria); 6 of 27 orthologous groups of one pathway present.

- GspD, Type II/type III secretion systems/type IV pilus secretin GspD/PulD/PilQ/YscC/InvG/EscC/HrcC,GspD/ SctC family (COG1450): A0U93_RS01755 (WP_077805843.1, 774 aa)
- GspE, Type II secretion system/type IV pilus assembly ATPase GspE/PulE/PilB (COG2804): A0U93_RS01795 (WP_077805849.1, 576 aa)
- GspF, Type II secretion system/type IV pilus membrane platform protein GspF/PulF/PilC (COG1459): A0U93_RS01790 (WP_245825012.1, 410 aa)
- GspO, Type II secretion system/type IV prepilin peptidase GspO/PulO/PilD (COG1989): A0U93_RS01800 (WP_077805850.1, 258 aa)
- GspO, Type II secretion system/type IV prepilin peptidase GspO/PulO/PilD (COG2165): A0U93_RS01775 (WP_077805847.1, 202 aa), A0U93_RS01785 (WP_077805848.1, 140 aa), A0U93_RS01805 (WP_077805851.1, 140 aa)
- PilF, Type IV pilus assembly pilotin PilF, contains TPR repeats (COG3063): A0U93_RS01475 (WP_149026856.1, 436 aa), A0U93_RS13510 (WP_147150661.1, 583 aa)
Not found in this genome: EpsS (COG6003), FimT (COG4970), GspC (COG3031), GspL (COG4972), GspM (COG3166), GspN (COG6001), GspS (COG6002), ComE (COG4796), PulJ (COG4795), PilO (COG3167), FimV (COG3170), PilA (COG4969), PilE (COG4968), PilJ (COG6004), PilT (COG2805), PilV (COG4967), PilW (COG4966), PilX (COG4726), PilY1 (COG3419), PilX2 (COG6006), PilY2 (COG6005)

Pathway or system: Type II secretion/Type IV pili.
